Organism: Thiocapsa roseopersicina. Proteins placed by automatic annotation (unreviewed entries).

Sub-pathway: spermidine from putrescine
Step 1 of 1: spermidine synthase (EC 2.5.1.16). Genes: speE (SAMN05421783_10552, A0A1H2UDX7)
  S-adenosyl 3-(methylsulfanyl)propylamine + putrescine = S-methyl-5'-thioadenosine + spermidine + H(+) [RHEA:12721]

Pathway: spermidine biosynthesis (amine and polyamine biosynthesis) in Thiocapsa roseopersicina.
